Phenylacetate degradation in Actinokineospora iranica

Class: Aromatic compound metabolism. Proteins placed by automatic annotation (unreviewed entries).

Member: phenylacetate--CoA ligase (EC 6.2.1.30). Genes: SAMN05216174_12169 (A0A1G6YHQ5)
  2-phenylacetate + ATP + CoA = phenylacetyl-CoA + AMP + diphosphate [RHEA:20956]
